A KEGG organism pathway
Organism: Streptomyces nigra (Prokaryotes > Bacteria > Actinomycetota > Streptomyces)
Derived from the reference map by orthology, which does not show that the pathway is active here.
Only part of this genome's gene assignments is listed here.

## Reaction sequence 1 (genes listed for only part of it)
(1) Pyruvate => (R)-2-Methylmalate. Reaction R07399.
(2) (R)-2-Methylmalate <=> 2-Methylmaleate. (R)-2-Methylmalate <=> 2-Methylmaleate + H2O (R03896, EC 4.2.1.35). Catalysed by 3-isopropylmalate/(R)-2-methylmalate dehydratase large subunit: leuC (DC008_24955); 3-isopropylmalate/(R)-2-methylmalate dehydratase small subunit: leuD (DC008_24960).
(3) 2-Methylmaleate <=> D-erythro-3-Methylmalate. 2-Methylmaleate + H2O <=> D-erythro-3-Methylmalate (R03898, EC 4.2.1.35). Catalysed by 3-isopropylmalate/(R)-2-methylmalate dehydratase large subunit: leuC; 3-isopropylmalate/(R)-2-methylmalate dehydratase small subunit: leuD.
(4) D-erythro-3-Methylmalate <=> 2-Oxobutanoate. 2-Oxobutanoate + CO2 + NADH + H+ <=> D-erythro-3-Methylmalate + NAD+ (R00994, EC 1.1.1.85). Catalysed by 3-isopropylmalate dehydrogenase: DC008_24775.

## Further reactions
* Pyruvate => Parapyruvate. Parapyruvate <=> 2 Pyruvate (R00008, EC 4.1.3.17). Catalysed by 4-hydroxy-4-methyl-2-oxoglutarate aldolase: DC008_30115.
* Pyruvate => (S)-2-Acetolactate. (S)-2-Acetolactate + CO2 <=> 2 Pyruvate (R00226, EC 2.2.1.6). Catalysed by acetolactate synthase I/II/III large subunit: DC008_12195, DC008_24715; acetolactate synthase I/III small subunit: DC008_24720.
* Itaconate <=> Itaconyl-CoA. ATP + Itaconate + CoA <=> ADP + Orthophosphate + Itaconyl-CoA (R02404, EC 6.2.1.5). Catalysed by succinyl-CoA synthetase alpha subunit: DC008_21375, DC008_28890; succinyl-CoA synthetase beta subunit: DC008_21370, DC008_28885.
* Itaconyl-CoA <=> Itaconate. Succinyl-CoA + Itaconate <=> Succinate + Itaconyl-CoA (R02407, EC 2.8.3.-). Catalysed by itaconate CoA-transferase: DC008_30975.
* (S)-2-Methylmalate <=> (3S)-Citramalyl-CoA. Succinyl-CoA + (S)-2-Methylmalate <=> Succinate + (3S)-Citramalyl-CoA (R03154, EC 2.8.3.22). Catalysed by itaconate CoA-transferase: DC008_30975.

The pathway described above: C5-Branched dibasic acid metabolism - Streptomyces nigra
KEGG pathway snz00660
Class: Metabolism > Carbohydrate metabolism
